Organism: Streptomyces echinatus. Proteins placed by automatic annotation (unreviewed entries).

Member: cytochrome-c oxidase (EC 7.1.1.9). Genes: FHS34_004010 (A0A7W9PV97), FHS34_004222 (A0A7W9PWV3)
  4 Fe(II)-[cytochrome c] + O2 + 8 H(+)(in) = 4 Fe(III)-[cytochrome c] + 2 H2O + 4 H(+)(out) [RHEA:11436]

Pathway: oxidative phosphorylation (energy metabolism) in Streptomyces echinatus.
